# Cyanoamino acid metabolism - Corynebacterium provencense
KEGG pathway cpre00460
Organism: Corynebacterium provencense (Prokaryotes > Bacteria > Actinomycetota > Corynebacterium)
Derived from the reference map by orthology, which does not show that the pathway is active here.
Class: Metabolism > Metabolism of other amino acids

[Reactions]
* L-Asparagine => L-Aspartate. L-Asparagine + H2O <=> L-Aspartate + Ammonia (R00485, EC 3.5.1.1). Catalysed by L-asparaginase: ansA_1 (Csp1_00350), ansA_2 (Csp1_16350).
* Dhurrin => (S)-4-Hydroxymandelonitrile. Dhurrin + H2O <=> (S)-4-Hydroxymandelonitrile + beta-D-Glucose (R10035, EC 3.2.1.21). Catalysed by beta-glucosidase: bglB (Csp1_26160).
* Glycine <=> L-Serine. 5,10-Methylenetetrahydrofolate + Glycine + H2O <=> Tetrahydrofolate + L-Serine (R00945, EC 2.1.2.1). Catalysed by glycine hydroxymethyltransferase: glyA1 (Csp1_09530).
* Prunasin => Mandelonitrile. Prunasin + H2O <=> Mandelonitrile + D-Glucose (R02558, EC 3.2.1.21). Catalysed by beta-glucosidase: bglB.
* Amygdalin => Prunasin. Prunasin + D-Glucose <=> Amygdalin + H2O (R02985, EC 3.2.1.21). Catalysed by beta-glucosidase: bglB.
* Lotaustralin => (2R)-2-Hydroxy-2-methylbutanenitrile. Lotaustralin + H2O <=> (2R)-2-Hydroxy-2-methylbutanenitrile + beta-D-Glucose (R10039, EC 3.2.1.21). Catalysed by beta-glucosidase: bglB.
* Linamarin => Acetone cyanohydrin. Linamarin + H2O <=> Acetone cyanohydrin + beta-D-Glucose (R10040, EC 3.2.1.21). Catalysed by beta-glucosidase: bglB.
